IMP biosynthesis via de novo pathway in Rynchops niger

Class: Purine metabolism. Proteins placed by automatic annotation (unreviewed entries).

Sub-pathway: 5-amino-1-(5-phospho-D-ribosyl)imidazole from N(2)-formyl-N(1)-(5-phospho-D-ribosyl)glycinamide
Step 2 of 2: phosphoribosylformylglycinamidine cyclo-ligase (EC 6.3.3.1); phosphoribosylamine--glycine ligase (EC 6.3.4.13); phosphoribosylglycinamide formyltransferase 1 (EC 2.1.2.2). Genes: Gart (RYNNIG_R01635, A0A7L1KI55)
  2-formamido-N(1)-(5-O-phospho-beta-D-ribosyl)acetamidine + ATP = 5-amino-1-(5-phospho-beta-D-ribosyl)imidazole + ADP + phosphate + H(+) [RHEA:23032]
  5-phospho-beta-D-ribosylamine + glycine + ATP = N(1)-(5-phospho-beta-D-ribosyl)glycinamide + ADP + phosphate + H(+) [RHEA:17453]
  N(1)-(5-phospho-beta-D-ribosyl)glycinamide + (6R)-10-formyltetrahydrofolate = N(2)-formyl-N(1)-(5-phospho-beta-D-ribosyl)glycinamide + (6S)-5,6,7,8-tetrahydrofolate + H(+) [RHEA:15053]

Sub-pathway: 5-amino-1-(5-phospho-D-ribosyl)imidazole-4-carboxamide from 5-amino-1-(5-phospho-D-ribosyl)imidazole-4-carboxylate
Step 2 of 2: adenylosuccinate lyase (EC 4.3.2.2). Genes: Adsl (RYNNIG_R13809, A0A7L1JEY6)
  (2S)-2-[5-amino-1-(5-phospho-beta-D-ribosyl)imidazole-4-carboxamido]succinate = 5-amino-1-(5-phospho-beta-D-ribosyl)imidazole-4-carboxamide + fumarate [RHEA:23920]
  N(6)-(1,2-dicarboxyethyl)-AMP = fumarate + AMP [RHEA:16853]

Sub-pathway: IMP from 5-formamido-1-(5-phospho-D-ribosyl)imidazole-4-carboxamide
Step 1 of 1: IMP cyclohydrolase (EC 3.5.4.10); phosphoribosylaminoimidazolecarboxamide formyltransferase (EC 2.1.2.3). Genes: Atic (RYNNIG_R07284, A0A7L1JTS0)
  IMP + H2O = 5-formamido-1-(5-phospho-D-ribosyl)imidazole-4-carboxamide [RHEA:18445]
  (6R)-10-formyltetrahydrofolate + 5-amino-1-(5-phospho-beta-D-ribosyl)imidazole-4-carboxamide = 5-formamido-1-(5-phospho-D-ribosyl)imidazole-4-carboxamide + (6S)-5,6,7,8-tetrahydrofolate [RHEA:22192]
  10-formyldihydrofolate + 5-amino-1-(5-phospho-beta-D-ribosyl)imidazole-4-carboxamide = 5-formamido-1-(5-phospho-D-ribosyl)imidazole-4-carboxamide + 7,8-dihydrofolate [RHEA:59144]
